Sulfur metabolism - Halomonas huangheensis
KEGG pathway hhu00920
Organism: Halomonas huangheensis (Prokaryotes > Bacteria > other Gammaproteobacteria > Halomonas)
Genes are placed on KEGG's reference pathway by orthology. The organism may not use every step.
Class: Metabolism > Energy metabolism

Sulfur is an essential element for life and the metabolism of organic sulfur compounds plays an important role in the global sulfur cycle. Sulfur occurs in various oxidation states ranging from +6 in sulfate to -2 in sulfide (H2S). Sulfate reduction can occur in both an energy consuming assimilatory pathway and an energy producing dissimilatory pathway. The assimilatory pathway, which is found in a wide range of organisms, produces reduced sulfur compounds for the biosynthesis of S-containing amino acids and does not lead to direct excretion of sulfide. In the dissimilatory pathway, which is restricted to obligatory anaerobic bacterial and archaeal lineages, sulfate (or sulfur) is the terminal electron acceptor of the respiratory chain producing large quantities of inorganic sulfide. Both pathways start from the activation of sulfate by reaction with ATP to form adenylyl sulfate (APS). In the assimilatory pathway APS is converted to 3'-phosphoadenylyl sulfate (PAPS) and then reduced to sulfite, and sulfite is further reduced to sulfide by the assimilatory sulfite reductase. In the dissimilatory pathway APS is directly reduced to sulfite, and sulfite is further reduced to sulfide by the dissimilatory sulfite reductase. The capacity for oxidation of sulfur is quite widespread among bacteria and archaea, comprising phototrophs and chemolithoautotrophs. The SOX (sulfur-oxidation) system is a well-known sulfur oxidation pathway and is found in both photosynthetic and non-photosynthetic sulfur-oxidizing bacteria. Green sulfur bacteria and purple sulfur bacteria carry out anoxygenic photosynthesis with reduced sulfur compounds such as sulfide and elemental sulfur, as well as thiosulfate (in some species with the SOX system), as the electron donor for photoautotrophic growth. In some chemolithoautotrophic sulfur oxidizers (such as Thiobacillus denitrificans), it has been suggested that dissimilatory sulfur reduction enzymes operate in the reverse direction, forming a sulfur oxidation pathway from sulfite to APS and then to sulfate.

Assimilatory sulfate reduction, sulfate => H2S (module M00176, partly present)
1. Sulfate <=> Adenylyl sulfate. ATP + Sulfate <=> Diphosphate + Adenylyl sulfate (R00529, EC 2.7.7.4). Catalysed by bifunctional enzyme CysN/CysC: AR456_11450, AR456_16735; sulfate adenylyltransferase subunit 1: AR456_05075; sulfate adenylyltransferase subunit 2: AR456_05070, AR456_11460, AR456_16725.
2. Adenylyl sulfate => 3'-Phosphoadenylyl sulfate. ATP + Adenylyl sulfate <=> ADP + 3'-Phosphoadenylyl sulfate (R00509, EC 2.7.1.25). Catalysed by bifunctional enzyme CysN/CysC: AR456_11450, AR456_16735.
3. 3'-Phosphoadenylyl sulfate => Sulfite. Thioredoxin + 3'-Phosphoadenylyl sulfate <=> Thioredoxin disulfide + Sulfite + Adenosine 3',5'-bisphosphate (R02021, EC 1.8.4.8). Catalysed by phosphoadenosine phosphosulfate reductase: AR456_05520.
4. Sulfite <=> Hydrogen sulfide. Hydrogen sulfide + 3 NADP+ + 3 H2O <=> Sulfite + 3 NADPH + 3 H+ (R00858, EC 1.8.1.2). Catalysed by sulfite reductase (NADPH) hemoprotein beta-component: AR456_09850.

Dimethylsulfoniopropionate (DMSP) degradation, demethylation pathway, DMSP => methanethiol (module M00990, partly present)
1. S,S-Dimethyl-beta-propiothetin => 3-(Methylthio)propanoate. Reaction R10333. No gene is listed for this step.
2. 3-(Methylthio)propanoate => 3-(Methylthio)propanoyl-CoA. ATP + 3-(Methylthio)propanoate + CoA <=> AMP + Diphosphate + 3-(Methylthio)propanoyl-CoA (R10820, EC 6.2.1.44). Catalysed by 3-(methylthio)propionyl---CoA ligase: AR456_09900, AR456_13425.
3. 3-(Methylthio)propanoyl-CoA => 3-(Methylthio)acryloyl-CoA. 3-(Methylthio)propanoyl-CoA + Acceptor <=> 3-(Methylthio)acryloyl-CoA + Reduced acceptor (R11130, EC 1.3.99.41). Catalysed by 3-(methylsulfanyl)propanoyl-CoA dehydrogenase: AR456_13430, AR456_07235.
4. 3-(Methylthio)acryloyl-CoA => Methanethiol + Acetaldehyde. Reaction R10936. No gene is listed for this step.

Further reactions
- O-Acetyl-L-serine + Hydrogen sulfide => L-Cysteine. O-Acetyl-L-serine + Hydrogen sulfide <=> L-Cysteine + Acetate (R00897, EC 2.5.1.47). Catalysed by cysteine synthase: AR456_06585, AR456_07050.
- 3'-Phosphoadenylyl sulfate => Adenylyl sulfate. 3'-Phosphoadenylyl sulfate + H2O <=> Adenylyl sulfate + Orthophosphate (R00508, EC 3.1.3.7). Catalysed by 3'(2'), 5'-bisphosphate nucleotidase: AR456_11465, AR456_16720.
- O-Succinyl-L-homoserine + Hydrogen sulfide => Succinate + L-Homocysteine. O-Succinyl-L-homoserine + Hydrogen sulfide <=> L-Homocysteine + Succinate (R01288, EC 2.5.1.-). Catalysed by O-succinylhomoserine sulfhydrylase: AR456_08275.
- Thiosulfate => Sulfite. Thiosulfate + Cyanide ion <=> Sulfite + Thiocyanate (R01931, EC 2.8.1.1). Catalysed by thiosulfate/3-mercaptopyruvate sulfurtransferase: AR456_05165, AR456_07710, AR456_09330; thiosulfate sulfurtransferase: AR456_04455.
- L-Homoserine => O-Succinyl-L-homoserine. Succinyl-CoA + L-Homoserine <=> CoA + O-Succinyl-L-homoserine (R01777, EC 2.3.1.46). Catalysed by homoserine O-acetyltransferase/O-succinyltransferase: metX (AR456_19180).

Other genes on the map
- AR456_05420: thiosulfate transporter subunit [K02048]
- AR456_05415: sulfate/thiosulfate transporter subunit [K02046]
- cysW (AR456_05410): sulfate/thiosulfate transporter permease subunit [K02047]
- AR456_05405: sulfate ABC transporter ATP-binding protein [K02045; EC 7.3.2.3]
